A KEGG organism pathway
Organism: Candidatus Planktophila limnetica (Prokaryotes > Bacteria > Actinomycetota > Planktophila)
The steps and any description are KEGG's general ones. This genome's genes are matched to them by orthology.

## Reactions
* 3-Oxopropanoate => Acetyl-CoA. 3-Oxopropanoate + CoA + NAD+ <=> Acetyl-CoA + CO2 + NADH + H+ (R00705, EC 1.2.1.18, 1.2.1.27). Catalysed by malonate-semialdehyde dehydrogenase (acetylating) / methylmalonate-semialdehyde dehydrogenase: PHILAsVB114_06180.
* 3-Oxopropanoate => Acetyl-CoA. 3-Oxopropanoate + CoA + NADP+ <=> Acetyl-CoA + CO2 + NADPH + H+ (R00706, EC 1.2.1.18). Catalysed by malonate-semialdehyde dehydrogenase (acetylating) / methylmalonate-semialdehyde dehydrogenase: PHILAsVB114_06180.
* Propanoyl-CoA => (S)-Methylmalonyl-CoA. ATP + Propanoyl-CoA + HCO3- <=> ADP + Orthophosphate + (S)-Methylmalonyl-CoA (R01859, EC 6.4.1.3). Catalysed by acetyl-CoA/propionyl-CoA/long-chain acyl-CoA carboxylase, biotin carboxylase, biotin carboxyl carrier protein: PHILAsVB114_01635; acetyl-CoA/propionyl-CoA carboxylase carboxyl transferase subunit: PHILAsVB114_05240; propionyl-CoA/long-chain acyl-CoA carboxylase carboxyl transferase subunit: PHILAsVB114_01650.
* Propanoyl-CoA <=> Propionyladenylate. Propionyladenylate + CoA <=> AMP + Propanoyl-CoA (R00926, EC 6.2.1.1). Catalysed by acetyl-CoA synthetase: PHILAsVB114_00395.
* Propionyladenylate <=> Propanoate. ATP + Propanoate <=> Diphosphate + Propionyladenylate (R01354, EC 6.2.1.1). Catalysed by acetyl-CoA synthetase: PHILAsVB114_00395.
* Enzyme N6-(dihydrolipoyl)lysine => Enzyme N6-(lipoyl)lysine. Enzyme N6-(dihydrolipoyl)lysine + NAD+ <=> Enzyme N6-(lipoyl)lysine + NADH + H+ (R07618, EC 1.8.1.4). Catalysed by dihydrolipoyl dehydrogenase: PHILAsVB114_02965.
* beta-Alanine <=> 3-Oxopropanoate. beta-Alanine + 2-Oxoglutarate <=> 3-Oxopropanoate + L-Glutamate (R00908, EC 2.6.1.19). Catalysed by 4-aminobutyrate aminotransferase / (S)-3-amino-2-methylpropionate transaminase / 5-aminovalerate transaminase: PHILAsVB114_02385.
* Acetyl-CoA => Malonyl-CoA. ATP + Acetyl-CoA + HCO3- <=> ADP + Orthophosphate + Malonyl-CoA (R00742, EC 6.4.1.2). Catalysed by acetyl-CoA/propionyl-CoA/long-chain acyl-CoA carboxylase, biotin carboxylase, biotin carboxyl carrier protein: PHILAsVB114_01635; acetyl-CoA/propionyl-CoA carboxylase carboxyl transferase subunit: PHILAsVB114_05240.
* (S)-Methylmalonate semialdehyde => Propanoyl-CoA. (S)-Methylmalonate semialdehyde + CoA + NAD+ <=> Propanoyl-CoA + CO2 + NADH + H+ (R00935, EC 1.2.1.27). Catalysed by malonate-semialdehyde dehydrogenase (acetylating) / methylmalonate-semialdehyde dehydrogenase: PHILAsVB114_06180.
* Succinate <=> Succinyl-CoA. ATP + Succinate + CoA <=> ADP + Orthophosphate + Succinyl-CoA (R00405, EC 6.2.1.5). Catalysed by succinyl-CoA synthetase alpha subunit: PHILAsVB114_01500; succinyl-CoA synthetase beta subunit: PHILAsVB114_01495.

This pathway is Propanoate metabolism - Candidatus Planktophila limnetica.
KEGG pathway plim00640
Class: Metabolism > Carbohydrate metabolism
